Regulon: AALP_AA8G488300 targets
Species: Arabis alpina
Database: PlantRegMap
Method: promoter scan with the factor's binding motif, no further support

Genes with the motif in their promoter (342):
AALP_AA1G011800, AALP_AA1G015800, AALP_AA1G020100, AALP_AA1G035000, AALP_AA1G087100, AALP_AA1G119000, AALP_AA1G168300, AALP_AA1G178700, AALP_AA1G179200, AALP_AA1G180500, AALP_AA1G209400, AALP_AA1G217100, AALP_AA1G220300, AALP_AA1G226200, AALP_AA1G226300, AALP_AA1G229100, AALP_AA1G254800, AALP_AA1G298300, AALP_AA1G298400, AALP_AA1G299900, AALP_AA1G305900, AALP_AA1G322200, AALP_AA1G344700, AALP_AA1G347100, AALP_AA2G009300,
AALP_AA2G011400, AALP_AA2G020300, AALP_AA2G025100, AALP_AA2G036700, AALP_AA2G038400, AALP_AA2G057400, AALP_AA2G078100, AALP_AA2G081300, AALP_AA2G085100, AALP_AA2G094200, AALP_AA2G095600, AALP_AA2G098200, AALP_AA2G109100, AALP_AA2G111800, AALP_AA2G128500, AALP_AA2G137600, AALP_AA2G142800, AALP_AA2G142900, AALP_AA2G149800, AALP_AA2G155000, AALP_AA2G155100, AALP_AA2G159900, AALP_AA2G189300, AALP_AA2G208500, AALP_AA2G231100,
AALP_AA2G248500, AALP_AA2G251000, AALP_AA2G254900, AALP_AA2G262300, AALP_AA3G009300, AALP_AA3G013400, AALP_AA3G026700, AALP_AA3G033600, AALP_AA3G037900, AALP_AA3G040400, AALP_AA3G042300, AALP_AA3G060400, AALP_AA3G066300, AALP_AA3G077600, AALP_AA3G091800, AALP_AA3G110500, AALP_AA3G120900, AALP_AA3G121800, AALP_AA3G134000, AALP_AA3G151500, AALP_AA3G152700, AALP_AA3G158800, AALP_AA3G159800, AALP_AA3G176800, AALP_AA3G181500,
AALP_AA3G188300, AALP_AA3G191700, AALP_AA3G192000, AALP_AA3G205400, AALP_AA3G205800, AALP_AA3G207200, AALP_AA3G212000, AALP_AA3G212400, AALP_AA3G218800, AALP_AA3G233400, AALP_AA3G244000, AALP_AA3G252200, AALP_AA3G288700, AALP_AA3G290100, AALP_AA3G310200, AALP_AA3G324300, AALP_AA3G326300, AALP_AA3G356900, AALP_AA3G366100, AALP_AA3G368400, AALP_AA4G000800, AALP_AA4G006900, AALP_AA4G012900, AALP_AA4G017200, AALP_AA4G017400,
AALP_AA4G031400, AALP_AA4G041400, AALP_AA4G056100, AALP_AA4G058100, AALP_AA4G087100, AALP_AA4G092200, AALP_AA4G097400, AALP_AA4G115700, AALP_AA4G119100, AALP_AA4G121200, AALP_AA4G127000, AALP_AA4G132400, AALP_AA4G162200, AALP_AA4G186600, AALP_AA4G231700, AALP_AA4G234300, AALP_AA4G249400, AALP_AA4G258900, AALP_AA4G261900, AALP_AA4G269600, AALP_AA4G273200, AALP_AA4G273300, AALP_AA5G024900, AALP_AA5G042900, AALP_AA5G065200,
AALP_AA5G068200, AALP_AA5G072800, AALP_AA5G075300, AALP_AA5G094100, AALP_AA5G097500, AALP_AA5G115800, AALP_AA5G120900, AALP_AA5G122000, AALP_AA5G152700, AALP_AA5G157900, AALP_AA5G171200, AALP_AA5G174400, AALP_AA5G175600, AALP_AA5G179900, AALP_AA5G188000, AALP_AA5G190200, AALP_AA5G229700, AALP_AA5G231700, AALP_AA5G239500, AALP_AA5G239600, AALP_AA5G241300, AALP_AA5G243700, AALP_AA5G282100, AALP_AA5G293600, AALP_AA5G293700,
AALP_AA6G009700, AALP_AA6G021300, AALP_AA6G022700, AALP_AA6G029400, AALP_AA6G034400, AALP_AA6G048000, AALP_AA6G054400, AALP_AA6G059700, AALP_AA6G073300, AALP_AA6G090600, AALP_AA6G091000, AALP_AA6G096500, AALP_AA6G097200, AALP_AA6G099100, AALP_AA6G101200, AALP_AA6G106700, AALP_AA6G107300, AALP_AA6G118900, AALP_AA6G119700, AALP_AA6G126200, AALP_AA6G127700, AALP_AA6G133800, AALP_AA6G152400, AALP_AA6G157000, AALP_AA6G169300,
AALP_AA6G172900, AALP_AA6G175100, AALP_AA6G191400, AALP_AA6G198200, AALP_AA6G223400, AALP_AA6G226800, AALP_AA6G230600, AALP_AA6G231400, AALP_AA6G237600, AALP_AA6G241100, AALP_AA6G245500, AALP_AA6G250800, AALP_AA6G254300, AALP_AA6G254700, AALP_AA6G257100, AALP_AA6G268500, AALP_AA6G276400, AALP_AA6G283200, AALP_AA6G295000, AALP_AA6G298800, AALP_AA6G299900, AALP_AA6G300000, AALP_AA6G303800, AALP_AA6G333400, AALP_AA6G342000,
AALP_AA6G342100, AALP_AA6G343600, AALP_AA6G344400, AALP_AA6G351800, AALP_AA7G045500, AALP_AA7G047200, AALP_AA7G068500, AALP_AA7G074600, AALP_AA7G088900, AALP_AA7G093100, AALP_AA7G096400, AALP_AA7G099100, AALP_AA7G101900, AALP_AA7G106600, AALP_AA7G112300, AALP_AA7G126100, AALP_AA7G126800, AALP_AA7G131000, AALP_AA7G134200, AALP_AA7G138800, AALP_AA7G140500, AALP_AA7G149400, AALP_AA7G151500, AALP_AA7G154100, AALP_AA7G166400,
AALP_AA7G168900, AALP_AA7G178200, AALP_AA7G184200, AALP_AA7G184300, AALP_AA7G187900, AALP_AA7G188000, AALP_AA7G203900, AALP_AA7G204100, AALP_AA7G236100, AALP_AA7G242300, AALP_AA7G272300, AALP_AA7G276100, AALP_AA7G276700, AALP_AA8G007300, AALP_AA8G008500, AALP_AA8G012100, AALP_AA8G016600, AALP_AA8G026600, AALP_AA8G026700, AALP_AA8G045500, AALP_AA8G045600, AALP_AA8G061500, AALP_AA8G068600, AALP_AA8G077000, AALP_AA8G077600,
AALP_AA8G091800, AALP_AA8G093500, AALP_AA8G107400, AALP_AA8G108400, AALP_AA8G120400, AALP_AA8G123000, AALP_AA8G125300, AALP_AA8G139800, AALP_AA8G139900, AALP_AA8G164700, AALP_AA8G165100, AALP_AA8G177100, AALP_AA8G207500, AALP_AA8G213700, AALP_AA8G218600, AALP_AA8G236200, AALP_AA8G240200, AALP_AA8G247200, AALP_AA8G250600, AALP_AA8G250800, AALP_AA8G250900, AALP_AA8G253200, AALP_AA8G253500, AALP_AA8G255600, AALP_AA8G266200,
AALP_AA8G266700, AALP_AA8G268400, AALP_AA8G282000, AALP_AA8G287100, AALP_AA8G295800, AALP_AA8G299000, AALP_AA8G300700, AALP_AA8G306300, AALP_AA8G310800, AALP_AA8G316900, AALP_AA8G324200, AALP_AA8G330800, AALP_AA8G345500, AALP_AA8G351700, AALP_AA8G354800, AALP_AA8G357500, AALP_AA8G374400, AALP_AA8G374800, AALP_AA8G374900, AALP_AA8G383400, AALP_AA8G411800, AALP_AA8G417600, AALP_AA8G422800, AALP_AA8G422900, AALP_AA8G443000,
AALP_AA8G457200, AALP_AA8G466400, AALP_AA8G475900, AALP_AA8G483900, AALP_AA8G492600, AALP_AA8G492700, AALP_AA8G494100, AALP_AA8G494200, AALP_AA8G497900, AALP_AAs40007U000200, AALP_AAs40079U000100, AALP_AAs40079U000200, AALP_AAs40953U000100, AALP_AAs45037U000100, AALP_AAs45400U000100, AALP_AAs45999U000600, AALP_AAs46578U000300, AALP_AAs47561U000500, AALP_AAs47726U000400, AALP_AAs50609U000300, AALP_AAs51418U000100, AALP_AAs57553U000100, AALP_AAs58186U000100, AALP_AAs58461U000100, AALP_AAs59458U000100,
AALP_AAs60104U000300, AALP_AAs62360U000200, AALP_AAs65882U000100, AALP_AAs67487U000300, AALP_AAs68170U000100, AALP_AAs69390U000500, AALP_AAs70787U000100, AALP_AAs70921U000100, AALP_AAs72190U000100, AALP_AAs73006U000300, AALP_AAs74008U000100, AALP_AAs74022U000100, AALP_AAs74350U000500, AALP_AAs75107U000100, MED11, MLO, NTH1
